A KEGG organism pathway
Organism: Miniopterus natalensis (Natal long-fingered bat) (Eukaryotes > Animals > Mammals > Chiroptera)
Derived from the reference map by orthology, which does not show that the pathway is active here.

## Interactions and regulation (reference wiring, genes placed by orthology)
* AGTR1 group (AGTR1, EDNRA, EDNRB, ADRA1A, ADRA1B, ADRA1D, ADRA2A, ADRA2B, ADRA2C) activates GNAQ/GNA11 and GNA12/GNA13.
* AGTR1 group indirectly activates TRPC6.
* GNAQ/GNA11 activates PLCB4 group (PLCB4, PLCB1, PLCB3, PLCB2).
* PLCB4 group activates D-myo-Inositol 1,4,5-trisphosphate.
* D-myo-Inositol 1,4,5-trisphosphate activates ITPR1/ITPR2/ITPR3.
* GNA12/GNA13 indirectly activates RHOA.
* RHOA activates ROCK1/ROCK2.
* ROCK1/ROCK2 inhibits PPP1CC group (PPP1CC, PPP1CB, PPP1R12A, 107533957 [PPP1C]) by phosphorylation.
* PPP1CC group inhibits MYL9/107544330 [MYL9] by phosphorylation.
* PPP3CC group (PPP3CC, PPP3CA, PPP3CB, PPP3R1) activates NFATC1 group (NFATC1, NFATC2, NFATC3, NFATC4) by dephosphorylation.
* NFATC1 group binds MEF2A group (MEF2A, MEF2B, MEF2C, MEF2D) and the complex of GATA4 + SRF.
* NFATC1 group induces expression of MYH6/107531658 [MYH6_7] and TRPC6.
* Calcium cation activates CALML4 group (CALML4, CALM1, CALM3, CALML6, CALML3, CALML5, CALM2).
* CALML4 group activates MYLK2/MYLK3/MYLK4.
* MYLK2/MYLK3/MYLK4 activates MYL9/107544330 [MYL9] by phosphorylation.
* NPPA activates NPR1.
* NPR1 activates 3',5'-Cyclic GMP.
* 3',5'-Cyclic GMP activates PRKG1/PRKG2, CNGA1/CNGB1 and PDE2A.
* 3',5'-Cyclic GMP inhibits PDE3A/PDE3B.
* PRKG1/PRKG2 activates SLC8A3/SLC8A2/SLC8A1, ATP1A3 group (ATP1A3, ATP1A4, ATP1A1, ATP1B1, ATP1B3, ATP1B4, ATP1B2, FXYD2, 107534499 [ATP1B]) and ATP2B2 group (ATP2B2, ATP2B4, ATP2B3, ATP2B1).
* PRKG1/PRKG2 indirectly activates PRKCE.
* PRKG1/PRKG2 activates KCNMA1 group (KCNMA1, KCNMB1, KCNMB2, KCNMB3, KCNMB4), RGS2, GTF2I, IRAG1, PLN, CREB1 group (CREB1, ATF2, ATF4, CREB3L3, CREB3L1, CREB3L4, CREB3L2, CREB3, CREB5, ATF6B), BAD, VASP, RAF1 and PPP1CC group by phosphorylation.
* PRKG1/PRKG2 inhibits TRPC6, CACNA1C group (CACNA1C, CACNA1D, CACNA1F, CACNA1S) and PLCB4 group by phosphorylation.
* RGS2 indirectly inhibits GNAQ/GNA11.
* KCNMA1 group inhibits CACNA1C group.
* IRAG1 inhibits ITPR1/ITPR2/ITPR3.
* PLN binds ATP2A3/ATP2A2/ATP2A1.
* PRKCE activates KCNJ8.
* RAF1 activates MAP2K1/MAP2K2 by phosphorylation.
* MAP2K1/MAP2K2 activates MAPK1/MAPK3 by phosphorylation.
* NPPC activates NPR2.
* NPR2 activates 3',5'-Cyclic GMP.
* ADCY1 group (ADCY1, ADCY2, ADCY3, ADCY4, ADCY5, ADCY6, ADCY7, ADCY8, ADCY9) activates 3',5'-Cyclic AMP.
* Hydrogen peroxide indirectly activates PRKCE.
* PRKCE inhibits VDAC1 group (VDAC1, VDAC2, VDAC3, SLC25A5, SLC25A31, SLC25A4, SLC25A6, PPIF, 107542290 [SLC25A4S]).
* KNG1 activates BDKRB2.
* BDKRB2 activates GNAI1/GNAI2/GNAI3.
* GNAI1/GNAI2/GNAI3 activates PIK3CG/PIK3R6/PIK3R5.
* PIK3CG/PIK3R6/PIK3R5 activates AKT3/AKT2/AKT1.
* AKT3/AKT2/AKT1 activates NOS3 by phosphorylation.
* NOS3 activates Nitric oxide.
* Nitric oxide activates GUCY1A1 group (GUCY1A1, GUCY1A2, GUCY1B1, 107537733 [GUCY1B]).
* GUCY1A1 group activates 3',5'-Cyclic GMP.
* Adenosine activates ADORA1/ADORA3.
* ADORA1/ADORA3 activates GNAI1/GNAI2/GNAI3.
* OPRD1 activates GNAI1/GNAI2/GNAI3.
* INSR activates IRS1/IRS2/IRS4.
* IRS1/IRS2/IRS4 activates PIK3CG/PIK3R6/PIK3R5.
* ADRB1/ADRB2/ADRB3 activates GNAI1/GNAI2/GNAI3.
* GNAI1/GNAI2/GNAI3 activates NOS3.

## Genes
* MYLK2 (107527759): myosin light chain kinase 2, skeletal/cardiac muscle [K00907; EC 2.7.11.18]
* MYLK3 (107535858): myosin light chain kinase 3 [K00907; EC 2.7.11.18]
* MYLK4 (107542256): myosin light chain kinase family member 4 [K00907; EC 2.7.11.18]
* FXYD2 (107530783): sodium/potassium-transporting ATPase subunit gamma [K01538]
* ATP1A3 (107534181): sodium/potassium-transporting ATPase subunit alpha-3 isoform X1 [K01539; EC 7.2.2.13]
* ATP1A4 (107538456): sodium/potassium-transporting ATPase subunit alpha-4 [K01539; EC 7.2.2.13]
* ATP1A1 (107545330): sodium/potassium-transporting ATPase subunit alpha-1 [K01539; EC 7.2.2.13]
* ATP1B1 (107529056): sodium/potassium-transporting ATPase subunit beta-1 [K01540]
* 107534499: sodium/potassium-transporting ATPase subunit beta [K01540]
* ATP1B3 (107534704): sodium/potassium-transporting ATPase subunit beta-3 [K01540]
* ATP1B4 (107537932): protein ATP1B4 isoform X1 [K01540]
* ATP1B2 (107544529): sodium/potassium-transporting ATPase subunit beta-2 [K01540]
* BAD (107539805): bcl2-associated agonist of cell death [K02158]
* CALML4 (107525969): calmodulin-like protein 4 [K02183]
* CALM1 (107531584): calmodulin [K02183]
* CALM3 (107536794): calmodulin [K02183]
* CALML6 (107540147): calmodulin-like protein 6 [K02183]
* CALML3 (107542429): calmodulin-like protein 3 [K02183]
* CALML5 (107542435): calmodulin-like protein 5 [K02183]
* CALM2 (107544318): calmodulin isoform X1 [K02183]
* GTF2I (107526548): transcription initiation factor TFII-I [K03121]
* KNG1 (107527424): kininogen-1 isoform X1 [K03898]
* BDKRB2 (107528081): B2 bradykinin receptor [K03916]
* ADRA1A (107529888): alpha-1A adrenergic receptor isoform X1 [K04135]
* ADRA1B (107537855): alpha-1B adrenergic receptor [K04136]
* ADRA1D (107536281): alpha-1D adrenergic receptor [K04137]
* ADRA2A (107536418): alpha-2A adrenergic receptor [K04138]
* ADRA2B (107534520): alpha-2B adrenergic receptor [K04139]
* ADRA2C (107524104): alpha-2C adrenergic receptor [K04140]
* ADRB1 (107536422): beta-1 adrenergic receptor [K04141]
* ADRB2 (107540586): beta-2 adrenergic receptor [K04142]
* ADRB3 (107535434): LOW QUALITY PROTEIN: beta-3 adrenergic receptor [K04143]
* AGTR1 (107544042): type-1 angiotensin II receptor [K04166]
* EDNRA (107532511): endothelin-1 receptor [K04197]
* EDNRB (107539876): endothelin B receptor [K04198]
* OPRD1 (107542013): delta-type opioid receptor [K04213]
* ADORA1 (107536004): adenosine receptor A1 [K04265]
* ADORA3 (107545280): adenosine receptor A3 [K04268]
* GNA12 (107541162): guanine nucleotide-binding protein subunit alpha-12 [K04346]
* PPP3CC (107536108): serine/threonine-protein phosphatase 2B catalytic subunit gamma isoform isoform X1 [K04348; EC 3.1.3.16]
* PPP3CA (107545505): serine/threonine-protein phosphatase 2B catalytic subunit alpha isoform isoform X1 [K04348; EC 3.1.3.16]
* PPP3CB (107545813): serine/threonine-protein phosphatase 2B catalytic subunit beta isoform isoform X1 [K04348; EC 3.1.3.16]
* RAF1 (107534729): RAF proto-oncogene serine/threonine-protein kinase [K04366; EC 2.7.11.1]
* MAP2K1 (107533801): dual specificity mitogen-activated protein kinase kinase 1 [K04368; EC 2.7.12.2]
* MAP2K2 (107525695): dual specificity mitogen-activated protein kinase kinase 2 [K04369; EC 2.7.12.2]
* MAPK1 (107530451): mitogen-activated protein kinase 1 [K04371; EC 2.7.11.24]
* MAPK3 (107541504): LOW QUALITY PROTEIN: mitogen-activated protein kinase 3 [K04371; EC 2.7.11.24]
* ATF4 (107531265): cyclic AMP-dependent transcription factor ATF-4 [K04374]
* SRF (107536933): serum response factor isoform X1 [K04378]
* NFATC1 (107541561): nuclear factor of activated T-cells, cytoplasmic 1 [K04446]
* ATF2 (107532468): cyclic AMP-dependent transcription factor ATF-2 isoform X1 [K04450]
* MEF2C (107535021): myocyte-specific enhancer factor 2C isoform X1 [K04454]
* AKT3 (107528331): RAC-gamma serine/threonine-protein kinase isoform X1 [K04456; EC 2.7.11.1]
* AKT2 (107534199): RAC-beta serine/threonine-protein kinase isoform X1 [K04456; EC 2.7.11.1]
* AKT1 (107542383): RAC-alpha serine/threonine-protein kinase [K04456; EC 2.7.11.1]
* RHOA (107529450): transforming protein RhoA [K04513]
* ROCK1 (107535907): rho-associated protein kinase 1 [K04514; EC 2.7.11.39]
* INSR (107540632): insulin receptor [K04527; EC 2.7.10.1]
* GNAI1 (107540752): guanine nucleotide-binding protein G(i) subunit alpha-1 [K04630]
* GNAI2 (107545079): guanine nucleotide-binding protein G(i) subunit alpha-2 [K04630]
* GNAI3 (107545320): guanine nucleotide-binding protein G(k) subunit alpha [K04630]
* GNAQ (107544926): guanine nucleotide-binding protein G(q) subunit alpha [K04634]
* GNA11 (107544328): guanine nucleotide-binding protein subunit alpha-11 [K04635]
* GNA13 (107538305): guanine nucleotide-binding protein subunit alpha-13 [K04639]
* CACNA1C (107546425): voltage-dependent L-type calcium channel subunit alpha-1C isoform X1 [K04850]
* CACNA1D (107534931): voltage-dependent L-type calcium channel subunit alpha-1D isoform X1 [K04851]
* CACNA1F (107541372): LOW QUALITY PROTEIN: voltage-dependent L-type calcium channel subunit alpha-1F [K04853]
* CACNA1S (107536018): voltage-dependent L-type calcium channel subunit alpha-1S [K04857]
* KCNMA1 (107545799): calcium-activated potassium channel subunit alpha-1 [K04936]
* KCNMB1 (107540345): calcium-activated potassium channel subunit beta-1 [K04937]
* KCNMB2 (107541098): calcium-activated potassium channel subunit beta-2 isoform X1 [K04938]
* KCNMB3 (107541085): calcium-activated potassium channel subunit beta-3 [K04939]
* KCNMB4 (107526648): calcium-activated potassium channel subunit beta-4 [K04941]
* CNGA1 (107533327): cyclic nucleotide gated channel alpha 1 [K04948]
* CNGB1 (107532216): LOW QUALITY PROTEIN: cyclic nucleotide-gated cation channel beta-1 [K04952]
* ITPR1 (107529142): inositol 1,4,5-trisphosphate receptor type 1 [K04958]
* ITPR2 (107525255): inositol 1,4,5-trisphosphate receptor type 2 [K04959]
* ITPR3 (107541588): inositol 1,4,5-trisphosphate receptor type 3 [K04960]
* TRPC6 (107532350): transient receptor potential cation channel subfamily C member 6 [K04969]
* KCNJ8 (107525269): potassium inwardly-rectifying channel subfamily J member 8 [K05001]
* SLC8A3 (107536251): sodium/calcium exchanger 3 isoform X1 [K05849]
* SLC8A2 (107540036): sodium/calcium exchanger 2 [K05849]
* SLC8A1 (107541794): sodium/calcium exchanger 1 isoform X1 [K05849]
* ATP2B2 (107534770): plasma membrane calcium-transporting ATPase 2 isoform X1 [K05850; EC 7.2.2.10]
* ATP2B4 (107538560): plasma membrane calcium-transporting ATPase 4 isoform X1 [K05850; EC 7.2.2.10]
* ATP2B3 (107538818): plasma membrane calcium-transporting ATPase 3 isoform X1 [K05850; EC 7.2.2.10]
* ATP2B1 (107538895): plasma membrane calcium-transporting ATPase 1 [K05850; EC 7.2.2.10]
* PLN (107526298): cardiac phospholamban [K05852]
* ATP2A3 (107528003): sarcoplasmic/endoplasmic reticulum calcium ATPase 3 [K05853; EC 7.2.2.10]
* ATP2A2 (107529595): sarcoplasmic/endoplasmic reticulum calcium ATPase 2 [K05853; EC 7.2.2.10]
* ATP2A1 (107541012): sarcoplasmic/endoplasmic reticulum calcium ATPase 1 [K05853; EC 7.2.2.10]
* PLCB4 (107536366): 1-phosphatidylinositol 4,5-bisphosphate phosphodiesterase beta-4 isoform X1 [K05858; EC 3.1.4.11]
* PLCB1 (107536369): 1-phosphatidylinositol 4,5-bisphosphate phosphodiesterase beta-1 [K05858; EC 3.1.4.11]
* PLCB3 (107539797): 1-phosphatidylinositol 4,5-bisphosphate phosphodiesterase beta-3 [K05858; EC 3.1.4.11]
* PLCB2 (107542967): 1-phosphatidylinositol 4,5-bisphosphate phosphodiesterase beta-2 [K05858; EC 3.1.4.11]
* VDAC1 (107525398): voltage-dependent anion-selective channel protein 1 [K05862]
* SLC25A5 (107529320): ADP/ATP translocase 2 [K05863]
* SLC25A31 (107529763): ADP/ATP translocase 4 [K05863]
* SLC25A4 (107535760): ADP/ATP translocase 1 [K05863]
* 107542290: ADP\/ATP translocase 3-like [K05863]
* SLC25A6 (107543961): ADP\/ATP translocase 3 [K05863]
* CREB1 (107524712): cyclic AMP-responsive element-binding protein 1 isoform X1 [K05870]
* PPP3R1 (107545969): calcineurin subunit B type 1 [K06268]
* PPP1CC (107529564): serine/threonine-protein phosphatase PP1-gamma catalytic subunit [K06269; EC 3.1.3.16]
* 107533957: LOW QUALITY PROTEIN: serine/threonine-protein phosphatase PP1-gamma catalytic subunit-like [K06269; EC 3.1.3.16]
* PPP1CB (107534692): serine/threonine-protein phosphatase PP1-beta catalytic subunit [K06269; EC 3.1.3.16]
* PPP1R12A (107526828): protein phosphatase 1 regulatory subunit 12A isoform X1 [K06270]
* VASP (107536769): vasodilator-stimulated phosphoprotein isoform X1 [K06274]
* IRS2 (107530378): LOW QUALITY PROTEIN: insulin receptor substrate 2 [K07187]
* PRKG1 (107543282): cGMP-dependent protein kinase 1 [K07376; EC 2.7.11.12]
* ADCY1 (107526004): adenylate cyclase type 1 [K08041; EC 4.6.1.1]
* ADCY2 (107540528): adenylate cyclase type 2 [K08042; EC 4.6.1.1]
* ADCY3 (107534062): adenylate cyclase type 3 [K08043; EC 4.6.1.1]
* ADCY4 (107531740): adenylate cyclase type 4 [K08044; EC 4.6.1.1]
* ADCY5 (107527242): adenylate cyclase type 5 isoform X1 [K08045; EC 4.6.1.1]
* ADCY6 (107528232): adenylate cyclase type 6 isoform X1 [K08046; EC 4.6.1.1]
* ADCY7 (107531029): adenylate cyclase type 7 [K08047; EC 4.6.1.1]
* ADCY8 (107539500): adenylate cyclase type 8 isoform X1 [K08048; EC 4.6.1.1]
* ADCY9 (107535777): adenylate cyclase type 9 isoform X1 [K08049; EC 4.6.1.1]
* CREB5 (107544390): cyclic AMP-responsive element-binding protein 5 isoform X1 [K09047]
* CREB3L3 (107525737): cyclic AMP-responsive element-binding protein 3-like protein 3 isoform X1 [K09048]
* CREB3L1 (107530327): cyclic AMP-responsive element-binding protein 3-like protein 1 [K09048]
* CREB3L4 (107543873): cyclic AMP-responsive element-binding protein 3-like protein 4 [K09048]
* CREB3L2 (107544136): cyclic AMP-responsive element-binding protein 3-like protein 2 isoform X1 [K09048]
* CREB3 (107544933): cyclic AMP-responsive element-binding protein 3 [K09048]
* ATF6B (107539006): cyclic AMP-dependent transcription factor ATF-6 beta isoform X1 [K09049]
* GATA4 (107527482): transcription factor GATA-4 [K09183]
* MEF2A (107527685): myocyte-specific enhancer factor 2A isoform X1 [K09260]
* MEF2B (107535392): myocyte-specific enhancer factor 2B-like [K09261]
* MEF2D (107543860): myocyte-specific enhancer factor 2D isoform X1 [K09262]
* PPIF (107523868): peptidyl-prolyl cis-trans isomerase F, mitochondrial [K09565; EC 5.2.1.8]
* GUCY1A1 (107527534): guanylate cyclase soluble subunit alpha-3 [K12318; EC 4.6.1.2]
* GUCY1A2 (107532921): guanylate cyclase soluble subunit alpha-2 [K12318; EC 4.6.1.2]
* GUCY1B1 (107527535): guanylate cyclase soluble subunit beta-1 [K12319; EC 4.6.1.2]
* 107537733: guanylate cyclase soluble subunit beta-2-like [K12319; EC 4.6.1.2]
* NPR1 (107543755): atrial natriuretic peptide receptor 1 [K12323; EC 4.6.1.2]
* NPR2 (107544941): atrial natriuretic peptide receptor 2 isoform X1 [K12324; EC 4.6.1.2]
* NPPA (107531532): natriuretic peptides A [K12334]
* NPPC (107530741): C-type natriuretic peptide [K12336]
* NPPC (107530742): C-type natriuretic peptide-like [K12336]
* IRAG1 (107532275): protein MRVI1 isoform X1 [K12337]
* MYL9 (107542167): myosin regulatory light polypeptide 9 [K12755]
* 107544330: myosin regulatory light polypeptide 9 [K12755]
* NOS3 (107524933): nitric oxide synthase, endothelial [K13242; EC 1.14.13.39]
* PDE3B (107546709): cGMP-inhibited 3',5'-cyclic phosphodiesterase B [K13296; EC 3.1.4.17]
* PDE5A (107528415): cGMP-specific 3',5'-cyclic phosphodiesterase-like [K13762; EC 3.1.4.35]
* VDAC2 (107545842): voltage-dependent anion-selective channel protein 2 [K15040]
* VDAC3 (107523910): voltage-dependent anion-selective channel protein 3 isoform X1 [K15041]
* IRS1 (107525521): LOW QUALITY PROTEIN: insulin receptor substrate 1 [K16172]
* NFATC2 (107538236): nuclear factor of activated T-cells, cytoplasmic 2 isoform X1 [K17332]
* NFATC3 (107527885): nuclear factor of activated T-cells, cytoplasmic 3 isoform X1 [K17333]
* NFATC4 (107531741): nuclear factor of activated T-cells, cytoplasmic 4 [K17334]
* ROCK2 (107542396): rho-associated protein kinase 2 isoform X1 [K17388; EC 2.7.11.39]
* IRS4 (107526265): insulin receptor substrate 4 [K17446]
* 107531658: myosin-7-like [K17751]
* MYH6 (107531708): myosin-6 isoform X1 [K17751]
* PRKCE (107530341): protein kinase C epsilon type isoform X1 [K18050; EC 2.7.11.13]
* RGS2 (107543566): regulator of G-protein signaling 2 [K18154]
* PDE2A (107533656): cGMP-dependent 3',5'-cyclic phosphodiesterase [K18283; EC 3.1.4.17]
* PDE3A (107525278): cGMP-inhibited 3',5'-cyclic phosphodiesterase A [K19021; EC 3.1.4.17]
* PRKG2 (107537152): cGMP-dependent protein kinase 2 isoform X1 [K19477; EC 2.7.11.12]
* PIK3CG (107530834): phosphatidylinositol 4,5-bisphosphate 3-kinase catalytic subunit gamma isoform [K21289; EC 2.7.1.153]
* PIK3R6 (107544506): phosphoinositide 3-kinase regulatory subunit 6 [K21290]
* PIK3R5 (107544531): phosphoinositide 3-kinase regulatory subunit 5 [K21290]

Name of this pathway: cGMP-PKG signaling pathway - Miniopterus natalensis (Natal long-fingered bat)
KEGG pathway mna04022
Class: Environmental Information Processing > Signal transduction

Cyclic GMP (cGMP) is the intracellular second messenger that mediates the action of nitric oxide (NO) and natriuretic peptides (NPs), regulating a broad array of physiologic processes. The elevated intracellular cGMP level exerts its physiological action through two forms of cGMP-dependent protein kinase (PKG), cGMP-regulated phosphodiesterases (PDE2, PDE3) and cGMP-gated cation channels, among which PKGs might be the primary mediator. PKG1 isoform-specific activation of established substrates leads to reduction of cytosolic calcium concentration and/or decrease in the sensitivity of myofilaments to Ca2+ (Ca2+-desensitization), resulting in smooth muscle relaxation. In cardiac myocyte, PKG directly phosphorylates a member of the transient potential receptor canonical channel family, TRPC6, suppressing this nonselective ion channel's Ca2+ conductance, G-alpha-q agonist-induced NFAT activation, and myocyte hypertrophic responses. PKG also opens mitochondrial ATP-sensitive K+ (mitoKATP) channels and subsequent release of ROS triggers cardioprotection.
